A KEGG organism pathway
Organism: Caretta caretta (Loggerhead turtle) (Eukaryotes > Animals > Reptiles > Testudines)
Genes are placed on KEGG's reference pathway by orthology. The organism may not use every step.

Interactions and regulation (reference wiring, genes placed by orthology)
NRCAM binds NRCAM.
NRCAM activates the complex of NRP2 + PLXNA2 group (PLXNA2, PLXNA3, PLXNA4, PLXNA1), ANK2/ANK3, EZR and KCNQ2/KCNQ3.
ANK2/ANK3 binds SPTBN4 group (SPTBN4, SPTBN1, SPTBN5, SPTAN1, SPTBN2).
EZR binds ACTG1 group (ACTG1, ACTL8, ACTBL2, ACTRT3, ACTB, 125631072 [ACTB_G1], 125643424 [ACTB_G1], 125643988 [ACTB_G1], 125644321 [ACTB_G1]).
F11R binds F11R.
F11R activates AFDN, RAPGEF6/RAPGEF2, the complex of PARD3 + PARD6A/PARD6G + PRKCI and TJP1/TJP2.
RAPGEF6/RAPGEF2 activates RAP1A/RAP1B.
AFDN activates RAP1A/RAP1B.
NFASC binds NRCAM.
CNTN1/CNTN2 binds NRCAM.
GLDN binds NRCAM.
NTN1/NTN5/NTN3 binds DCC.
DCC activates PTK2, PAK1 and PLCG1/PLCG2/125632911 [PLCG1].
PTK2 activates FGR/FYN/SRC.
FGR/FYN/SRC activates RHOA/125628424 [RHOA].
PLCG1/PLCG2/125632911 [PLCG1] activates D-myo-Inositol 1,4,5-trisphosphate.
PAK1 activates CDC42 and RAC1.
NTN1/NTN5/NTN3 binds the complex of UNC5D group (UNC5D, UNC5C, UNC5B, UNC5A) + DCC.
The complex of UNC5D group + DCC activates PTPN11/125624525 [PTPN11].
SRC activates the complex of UNC5D group + DCC by phosphorylation.
PTK2 activates the complex of UNC5D group + DCC by phosphorylation.
ITGA5/ITGB3 binds F11R.
ITGAL/ITGB2 binds F11R.
JAM2/JAM3 binds JAM2.
JAM2 activates the complex of PARD3 + PARD6A/PARD6G + PRKCI and TJP1/TJP2.
ITGA4/ITGB1 binds JAM2.
JAM2/JAM3 binds JAM3.
JAM3 activates the complex of PARD3 + PARD6A/PARD6G + PRKCI and TJP1/TJP2.
CXADR binds JAM3.
ITGB2 binds JAM3.
L1CAM binds L1CAM.
L1CAM activates KDR, FGFR1, the complex of NRP1 + PLXNA2 group, ANK2/ANK3, EZR and MAP2.
MAP2 binds TUBA4A group (TUBA4A, TUBB3, TUBB, TUBB1, TUBB4B, TUBB4A, TUBB6, 125625068 [TUBA], 125625787 [TUBA], 125625934 [TUBA], 125627446 [TUBA], 125627449 [TUBA], 125627451 [TUBA], 125630576 [TUBA], 125630580 [TUBA], 125630581 [TUBA], 125630595 [TUBA], 125643037 [TUBA], 125644576 [TUBA], 125632093 [TUBB], 125632094 [TUBB]).
CNTN1/CNTN2 binds L1CAM.
GLDN binds NFASC.
NFASC activates ANK2/ANK3, EZR and SCN8A.
SLIT1/SLIT2 binds ROBO1/ROBO2.
ROBO1/ROBO2 activates SRGAP2/SRGAP1/SRGAP3 and ABL1.
ROBO1/ROBO2 inhibits AKT2/AKT3/AKT1.
ABL1 inhibits CTNNB1 by phosphorylation.
CTNNB1 binds CDH2.
SRGAP2/SRGAP1/SRGAP3 inhibits CDC42 and RHOA/125628424 [RHOA].
AKT2/AKT3/AKT1 inhibits GSK3B by phosphorylation.
GSK3B inhibits CTNNB1 by phosphorylation.
ROBO3 activates ROBO1/ROBO2.
ITGA5/ITGB3 binds JAM3.
IGSF5 binds IGSF5.
IGSF5 activates MAGI1.
JAM3 binds CXADR.
CXADR activates TJP1, MPDZ, MAGI1 and RAPGEF6.
MAGI1 activates RAP1A/RAP1B.
RAPGEF6 activates RAP1A/RAP1B.
CXADR binds CXADR.
NRCAM binds NFASC.
The complex of CNTNAP1 + CNTN1 binds NFASC.
SLIT2 binds ROBO2.
ROBO2 activates SRGAP2/SRGAP1/SRGAP3.
SRGAP2/SRGAP1/SRGAP3 inhibits the complex of MYH10 group (MYH10, MYH9, MYH11, 125627924 [MYH9s]) + MYL9 group (MYL9, 125632341 [MYL12], 125632342 [MYL12], 125627674 [MYL6], 125627675 [MYL6]).
The complex of WASL + PAK4 group (PAK4, PAK6, PAK1, PAK2, PAK3, PAK5) activates ACTG1 group.
ESAM binds ESAM.
ESAM activates MAGI1.
CLMP binds CLMP.
CLMP activates TJP1.
CNTN1 binds CNTN1.
CNTN1 activates EPB41L1/EPB41L3/EPB41L2 and FGR/FYN.
EPB41L1/EPB41L3/EPB41L2 binds SPTAN1/SPTBN2.
NFASC binds CNTN1.
L1CAM binds CNTN1.
NRCAM binds CNTN1.
PTPRZ1 binds CNTN1.
CNTN2 binds CNTN2.
CNTN2 activates EPB41L1/EPB41L3/EPB41L2, KCNA2 group (KCNA2, KCNA4, 125623854 [KCNA1], 125623821 [KCNA6]) and LYN.
CNTNAP1 activates CNTN1.
SLIT2 binds the complex of ROBO1 + ROBO4.
The complex of ROBO1 + ROBO4 activates UNC5D group, CDC42, PXN and GIT1.
UNC5D group inhibits KDR.
GIT1 inhibits ARF6/125628262 [ARF6].
ARF6/125628262 [ARF6] activates RAC1.
PXN inhibits ARF6/125628262 [ARF6].
CDC42 activates BAIAP2/125627880 [BAIAP2].
BAIAP2/125627880 [BAIAP2] indirectly activates ACTG1 group.
PTPRD/PTPRF/PTPRS binds PTPRD/PTPRF/PTPRS.
PTPRD/PTPRF/PTPRS activates PPFIA4 group (PPFIA4, PPFIA3, PPFIA2, PPFIA1), the complex of CASKIN2/CASKIN1 + CASK and TRIO.
PPFIA4 group activates ERC1, RIMS1, GIT1 and GRIP1/GRIP2.
TRIO activates RHOA/125628424 [RHOA] and RAC1.
LRFN5 binds PTPRD/PTPRF/PTPRS.
LRRC4B binds PTPRD/PTPRF/PTPRS.
LRRC4C binds PTPRF.
NCAM1/NCAM2 binds CNTN2.
L1CAM binds CNTN2.
NRCAM binds CNTN2.
APP binds CNTN2.
PTPRZ1 binds CNTN2.
CNTNAP2 activates CNTN2.
KIRREL3/KIRREL1/KIRREL2 binds KIRREL3/KIRREL1/KIRREL2.
KIRREL3/KIRREL1/KIRREL2 activates CD2AP, TJP1, the complex of PARD3 + PARD6A/PARD6G + PRKCI and CASK.
TJP1 indirectly activates MAGI1/MAGI2.
MAGI1/MAGI2 activates ACTG1 group.
CD2AP indirectly activates NPHS2.
NPHS2 activates TRPC6 and ACTG1 group.
WASL indirectly activates ARPC5L group (ARPC5L, ARPC5, ARPC4, ARPC3, ARPC1A, ARPC1B, ACTR3, ACTR2, ARPC2, 125640190 [ACTR2]).
ARPC5L group activates ACTG1 group.
NTRK3 binds PTPRS.
PTPRS activates CTNNB1 by dephosphorylation.
CTNNB1 binds 125645307 [CDH1].
SLITRK1 group (SLITRK1, SLITRK5, SLITRK6, SLITRK2) binds PTPRS.
IL1RAPL1/IL1RAPL2 binds PTPRD.
PTPRD activates MTSS2/MTSS1.
IL1RAP binds PTPRD.
NLGN2 group (NLGN2, NLGN4X, NLGN1, NLGN3) binds PTPRD.
MPZ binds MPZ.
MPZ activates 125632601 [PMP2], PMP22 and MBP.
RHOA/RAC1/125628424 [RHOA] indirectly activates PTK2, BCAR1, PXN and MYLK3 group (MYLK3, MYLK2, MYLK4, MYLK, 125626614 [MYLK]).
RHOA/RAC1/125628424 [RHOA] activates MSN/RDX/EZR and ACTN4/ACTN1.
ACTN4/ACTN1 binds ACTG1 group.
MSN/RDX/EZR binds ACTG1 group.
PRKCA/PRKCB/PRKCG indirectly activates MAPK14 group (MAPK14, MAPK13, MAPK11, 125630653 [P38]), MAPK10/MAPK8/MAPK9 and MAPK1/MAPK3.
SLITRK1/SLITRK3/SLITRK2 binds PTPRD.
NECTIN3/NECTIN1/NECTIN4 binds NECTIN1.
NECTIN1 activates AFDN.
AFDN activates LMO7, SSX2IP/125627548 [SSX2IP], ACTN4/ACTN1, SORBS1, VCL and CDC42.
SSX2IP/125627548 [SSX2IP] activates ACTG1 group.
LMO7 activates ACTG1 group.
ACTN4/ACTN1 activates ACTG1 group.
CDC42 indirectly activates IQGAP1.
RAP1A/RAP1B indirectly activates IQGAP1.
SORBS1 activates ACTG1 group.
VCL activates ACTG1 group.
CD96 binds NECTIN1.
NECTIN3/NECTIN2 binds NECTIN2.
NECTIN2 activates AFDN.
TIGIT binds NECTIN2.
GD1b/D-Galactosyl-N-acetyl-D-galactosaminyl-(N-acetylneuraminyl)-D-galactosyl-D-glucosylceramide/N-Acetylneuraminyl-D-galactosyl-N-acetyl-D-galactosaminyl-(N-acetylneuraminyl)-D-galactosyl-D-glucosylceramide binds MAG.
MAG activates TUBA4A group and DYNLL1/DYNLL2/125628705 [DYNLL].
SLAMF1 binds SLAMF1.
SLAMF1 activates SH2D1A, SH2D1B, PTPN6/PTPN11/125624525 [PTPN11], INPP5D and CSK.
SH2D1A activates FGR/FYN/LCK.
FGR/FYN/LCK activates PRKCQ and INPP5D by phosphorylation.
INPP5D indirectly activates DOK1/DOK2.
DOK1/DOK2 indirectly activates RASA1.
SH2D1B activates FGR/FYN.
FGR/FYN activates PLCG1/PLCG2/125632911 [PLCG1] by phosphorylation.
PLCG1/PLCG2/125632911 [PLCG1] indirectly activates Calcium cation.
PLCG1/PLCG2/125632911 [PLCG1] indirectly activates MAPK1/MAPK3.
125625638 [CD244] binds CD48.
CD48 activates SH2D1A, SH2D1B, PTPN6/PTPN11/125624525 [PTPN11], INPP5D and CSK.
CD226 binds NECTIN2.
NECTIN3 group (NECTIN3, NECTIN1, NECTIN2, NECTIN4) binds NECTIN3.
NECTIN3 activates AFDN.
TIGIT binds NECTIN3.
NECTIN1/NECTIN4 binds NECTIN4.
NECTIN4 activates AFDN.
CADM4 group (CADM4, CADM1, CADM2, CADM3, NECTIN1) binds CADM3.
CADM3 activates CASK, MPP3/PALS2 and EPB41L1/EPB41L3/EPB41L2.
MPP3/PALS2 indirectly activates ACTG1 group.
CASK indirectly activates ACTG1 group.
EPB41L1/EPB41L3/EPB41L2 indirectly activates ACTG1 group.
CADM1 group (CADM1, CADM2, NECTIN3, CADM3) binds CADM1.
CADM1 activates CASK, MPP3/PALS2 and EPB41L1/EPB41L3/EPB41L2.
CD2 binds CD48.
CD48 binds 125625638 [CD244].
125625638 [CD244] activates SH2D1A, SH2D1B, PTPN6/PTPN11/125624525 [PTPN11], INPP5D and CSK.
125625640 [CD84]/125625802 [CD84] binds 125625640 [CD84]/125625802 [CD84].
125625640 [CD84]/125625802 [CD84] activates SH2D1A, SH2D1B, PTPN6/PTPN11/125624525 [PTPN11], INPP5D and CSK.
CRTAM binds CADM1.
NECTIN2 binds CD226.
CD226 activates the complex of ITGAL/ITGB2 + FGR/FYN and GRB2.
GRB2 activates LCP2.
GRB2 indirectly activates PIK3R2 group (PIK3R2, PIK3R1, PIK3R3, PIK3CD, PIK3CA, PIK3CB, 125628531 [PIK3CA_B_D]).
PIK3R2 group indirectly activates AKT2/AKT3/AKT1.
AKT2/AKT3/AKT1 inhibits FOXO1 by phosphorylation.
LCP2 indirectly activates VAV2/VAV1/VAV3.
VAV2/VAV1/VAV3 indirectly activates PLCG1/PLCG2/125632911 [PLCG1].
CD80 binds CD28.
CD28 activates PIK3R2 group and GRB2.
PIK3R2 group indirectly activates PDPK1.
PDPK1 indirectly activates AKT2/AKT3/AKT1.
NECTIN3/NECTIN2 binds TIGIT.
TIGIT activates GRB2.
GRB2 activates INPP5D.
INPP5D indirectly inhibits MAP2K1/MAP2K2, PIK3R2 group and TRAF6.
NECTIN1 binds CD96.
CD96 activates GRB2.

Genes
MYLK3 (125620794): myosin light chain kinase 3 isoform X1 [K00907; EC 2.7.11.18]
MYLK2 (125622373): myosin light chain kinase 2, skeletal/cardiac muscle isoform X1 [K00907; EC 2.7.11.18]
125626614: myosin light chain kinase, smooth muscle-like [K00907; EC 2.7.11.18]
MYLK4 (125632076): LOW QUALITY PROTEIN: myosin light chain kinase family member 4 [K00907; EC 2.7.11.18]
MYLK (125644702): myosin light chain kinase, smooth muscle isoform X1 [K00907; EC 2.7.11.18]
PIK3CD (125624203): phosphatidylinositol 4,5-bisphosphate 3-kinase catalytic subunit delta isoform [K00922; EC 2.7.1.153]
125628531: phosphatidylinositol 4,5-bisphosphate 3-kinase catalytic subunit alpha isoform-like [K00922; EC 2.7.1.153]
PIK3CA (125642142): phosphatidylinositol 4,5-bisphosphate 3-kinase catalytic subunit alpha isoform isoform X1 [K00922; EC 2.7.1.153]
PIK3CB (125642447): phosphatidylinositol 4,5-bisphosphate 3-kinase catalytic subunit beta isoform isoform X1 [K00922; EC 2.7.1.153]
PLCG1 (125622273): 1-phosphatidylinositol 4,5-bisphosphate phosphodiesterase gamma-1 isoform X1 [K01116; EC 3.1.4.11]
125632911: 1-phosphatidylinositol 4,5-bisphosphate phosphodiesterase gamma-1-like [K01116; EC 3.1.4.11]
CTNNB1 (125631735): catenin beta-1 [K02105]
PIK3R2 (125626958): phosphatidylinositol 3-kinase regulatory subunit beta isoform X1 [K02649]
PIK3R1 (125636597): phosphatidylinositol 3-kinase regulatory subunit alpha isoform X1 [K02649]
PIK3R3 (125640830): phosphatidylinositol 3-kinase regulatory subunit gamma isoform X1 [K02649]
PRKCA (125621080): protein kinase C alpha type [K02677; EC 2.7.11.13]
GSK3B (125621702): glycogen synthase kinase-3 beta isoform X1 [K03083; EC 2.7.11.26]
INPP5D (125642868): phosphatidylinositol 3,4,5-trisphosphate 5-phosphatase 1 isoform X1 [K03084; EC 3.1.3.86]
TRAF6 (125637892): TNF receptor-associated factor 6 isoform X1 [K03175; EC 2.3.2.27]
FGA (125635418): fibrinogen alpha chain [K03903]
FGB (125635582): fibrinogen beta chain [K03904]
FGG (125635429): fibrinogen gamma chain [K03905]
PARD3 (125631285): partitioning defective 3 homolog isoform X1 [K04237]
RASA1 (125637465): Ras GTPase-activating protein 1 [K04352]
RAP1A (125625088): ras-related protein Rap-1A isoform X1 [K04353]
FGFR1 (125626448): LOW QUALITY PROTEIN: fibroblast growth factor receptor 1 [K04362; EC 2.7.10.1]
GRB2 (125621222): growth factor receptor-bound protein 2 [K04364]
MAP2K1 (125644013): dual specificity mitogen-activated protein kinase kinase 1 isoform X1 [K04368; EC 2.7.12.2]
MAP2K2 (125627064): dual specificity mitogen-activated protein kinase kinase 2 [K04369; EC 2.7.12.2]
MAPK1 (125623233): mitogen-activated protein kinase 1 isoform X1 [K04371; EC 2.7.11.24]
MAPK3 (125638210): mitogen-activated protein kinase 3 [K04371; EC 2.7.11.24]
RAC1 (125643452): ras-related C3 botulinum toxin substrate 1 [K04392]
CDC42 (125624339): cell division control protein 42 homolog isoform X1 [K04393]
PAK1 (125632317): serine/threonine-protein kinase PAK 1 [K04409; EC 2.7.11.1]
PAK2 (125642532): serine/threonine-protein kinase PAK 2 isoform X1 [K04410; EC 2.7.11.1]
MAPK10 (125635834): mitogen-activated protein kinase 10 isoform X1 [K04440; EC 2.7.11.24]
MAPK8 (125640528): mitogen-activated protein kinase 8 isoform X1 [K04440; EC 2.7.11.24]
MAPK9 (125640964): mitogen-activated protein kinase 9 isoform X1 [K04440; EC 2.7.11.24]
MAPK14 (125625009): mitogen-activated protein kinase 14 isoform X1 [K04441; EC 2.7.11.24]
MAPK13 (125625183): mitogen-activated protein kinase 13 [K04441; EC 2.7.11.24]
125630653: mitogen-activated protein kinase 12-like [K04441; EC 2.7.11.24]
MAPK11 (125630656): mitogen-activated protein kinase 11 isoform X1 [K04441; EC 2.7.11.24]
AKT2 (125628110): RAC-beta serine/threonine-protein kinase isoform X1 [K04456; EC 2.7.11.1]
AKT3 (125633846): RAC-gamma serine/threonine-protein kinase isoform X1 [K04456; EC 2.7.11.1]
AKT1 (125638191): RAC-alpha serine/threonine-protein kinase isoform X1 [K04456; EC 2.7.11.1]
125628424: transforming protein RhoA-like isoform X1 [K04513]
RHOA (125639525): transforming protein RhoA isoform X1 [K04513]
APP (125644310): amyloid beta A4 protein [K04520]
IL1RAP (125642471): interleukin 1 receptor accessory protein [K04723]
SCN8A (125627507): sodium channel protein type 8 subunit alpha isoform X1 [K04840]
125623854: potassium voltage-gated channel subfamily A member 1 [K04874]
KCNA2 (125624962): potassium voltage-gated channel subfamily A member 2 [K04875]
KCNA4 (125638837): potassium voltage-gated channel subfamily A member 4 [K04877]
125623821: potassium voltage-gated channel subfamily A member 6-like [K04879]
KCNQ2 (125622170): potassium voltage-gated channel subfamily KQT member 2 isoform X1 [K04927]
KCNQ3 (125632853): potassium voltage-gated channel subfamily KQT member 3 isoform X1 [K04928]
TRPC6 (125633803): short transient receptor potential channel 6 [K04969]
KDR (125635910): vascular endothelial growth factor receptor 2 isoform X1 [K05098; EC 2.7.10.1]
NTRK3 (125643361): NT-3 growth factor receptor isoform X1 [K05101; EC 2.7.10.1]
IL1RAPL1 (125642319): interleukin 1 receptor accessory protein-like [K05170]
IL1RAPL2 (125643166): interleukin 1 receptor accessory protein-like [K05170]
CD80 (125644783): T-lymphocyte activation antigen CD80 [K05412]
BAIAP2 (125621707): brain-specific angiogenesis inhibitor 1-associated protein 2 isoform X1 [K05627]
125627880: brain-specific angiogenesis inhibitor 1-associated protein 2-like isoform X1 [K05627]
MAGI2 (125630475): atrophin-1 interacting protein 1 [K05629]
MAGI1 (125639522): atrophin-1 interacting protein 3 (BAI1-associated protein 1) [K05631]
125645307: B-cadherin-like [K05689]
ACTG1 (125621162): actin, cytoplasmic 2 [K05692]
ACTL8 (125624242): actin-like protein 8 [K05692]
125631072: actin, muscle [K05692]
ACTBL2 (125636901): LOW QUALITY PROTEIN: beta-actin-like protein 2 [K05692]
ACTRT3 (125642905): actin-related protein T3 [K05692]
125643424: actin, cytoplasmic type 5 [K05692]
ACTB (125643554): actin, cytoplasmic 1 [K05692]
125643988: uncharacterized protein LOC125643988 [K05692]
125644321: actin, cytoplasmic type 5-like [K05692]
PTPRF (125641723): receptor-type tyrosine-protein phosphatase F isoform X1 [K05695; EC 3.1.3.48]
PTPN6 (125622654): tyrosine-protein phosphatase non-receptor type 6 isoform X1 [K05697; EC 3.1.3.48]
ACTN4 (125628398): alpha-actinin-4 isoform X1 [K05699]
ACTN1 (125637611): alpha-actinin-1 isoform X1 [K05699]
VCL (125640217): vinculin isoform X1 [K05700]
TJP1 (125643530): LOW QUALITY PROTEIN: tight junction protein ZO-1 [K05701]
AFDN (125633954): afadin isoform X1 [K05702]
FGR (125624883): tyrosine-protein kinase Fgr isoform X1 [K05703; EC 2.7.10.2]
FYN (125634270): tyrosine-protein kinase Fyn isoform X1 [K05703; EC 2.7.10.2]
SRC (125621973): proto-oncogene tyrosine-protein kinase Src isoform X1 [K05704; EC 2.7.10.2]
ITGAL (125638525): integrin alpha-L [K05718]
ITGB1 (125631290): integrin beta-1 isoform X1 [K05719]
PTK2 (125632875): focal adhesion kinase 1 isoform X1 [K05725; EC 2.7.10.2]
BCAR1 (125620869): breast cancer anti-estrogen resistance 1 [K05726]
CSK (125643803): tyrosine-protein kinase CSK [K05728; EC 2.7.10.4]
VAV2 (125623577): guanine nucleotide exchange factor VAV [K05730]
VAV1 (125627664): guanine nucleotide exchange factor VAV [K05730]
VAV3 (125641314): guanine nucleotide exchange factor VAV [K05730]
PAK3 (125642537): serine/threonine-protein kinase PAK 3 isoform X1 [K05733; EC 2.7.11.1]
PAK4 (125628134): serine/threonine-protein kinase PAK 4 isoform X1 [K05734; EC 2.7.11.1]
PAK6 (125637719): serine/threonine-protein kinase PAK 6 [K05735; EC 2.7.11.1]
PAK5 (125633379): serine/threonine-protein kinase PAK 5 isoform X1 [K05736; EC 2.7.11.1]
GIT1 (125623830): G protein-coupled receptor kinase interactor 1 [K05737]
ARPC5L (125623362): actin related protein 2/3 complex, subunit 5 [K05754]
ARPC5 (125641075): actin related protein 2/3 complex, subunit 5 [K05754]
ARPC4 (125639473): actin related protein 2/3 complex, subunit 4 [K05755]
ARPC3 (125622997): actin related protein 2/3 complex, subunit 3 [K05756]
ARPC1A (125644217): actin related protein 2/3 complex, subunit 1A/1B [K05757]
ARPC1B (125644218): actin related protein 2/3 complex, subunit 1A/1B [K05757]
ARPC2 (125644602): actin related protein 2/3 complex, subunit 2 [K05758]
PXN (125623234): paxillin [K05760]
RDX (125634326): radixin [K05762]
MSN (125642278): moesin isoform X1 [K05763]
LYN (125632466): tyrosine-protein kinase Lyn isoform X1 [K05854; EC 2.7.10.2]
LCK (125624797): tyrosine-protein kinase Lck [K05856; EC 2.7.10.2]
PLCG2 (125645320): 1-phosphatidylinositol 4,5-bisphosphate phosphodiesterase gamma-2 isoform X1 [K05859; EC 3.1.4.11]
PRKCI (125642472): protein kinase C iota type isoform X1 [K06069; EC 2.7.11.13]
NECTIN1 (125625364): nectin-1 isoform X1 [K06081]
LMO7 (125637652): LIM domain only protein 7 isoform X1 [K06084]
125627548: afadin- and alpha-actinin-binding protein-like [K06085]
SSX2IP (125641529): afadin- and alpha-actinin-binding protein isoform X1 [K06085]
SORBS1 (125639403): sorbin and SH3 domain-containing protein 1 isoform X1 [K06086]
F11R (125625572): junctional adhesion molecule 1 [K06089]
PARD6A (125620862): partitioning defective 6 homolog alpha isoform X1 [K06093]
PARD6G (125632222): partitioning defective 6 homolog gamma [K06093]
MPDZ (125636568): multiple PDZ domain protein [K06095]
TJP2 (125637357): tight junction protein 2 [K06098]
CASK (125642817): peripheral plasma membrane protein CASK isoform X1 [K06103; EC 2.7.11.1]
SPTAN1 (125623495): spectrin alpha, non-erythrocytic (fodrin) [K06114]
SPTBN4 (125628100): spectrin beta, non-erythrocytic 1/4/5 [K06115]
SPTBN1 (125633507): spectrin beta, non-erythrocytic 1/4/5 [K06115]
SPTBN5 (125639119): spectrin beta, non-erythrocytic 1/4/5 [K06115]
PDPK1 (125643573): 3-phosphoinositide-dependent protein kinase 1 isoform X1 [K06276; EC 2.7.11.1]
CD2 (125644840): T-cell surface antigen CD2-like [K06449]
ITGB2 (125644690): integrin beta-2 isoform X1 [K06464]
CD28 (125644829): CD28 antigen [K06470]
CD48 (125626016): CD48 antigen [K06479]
ITGA4 (125644990): LOW QUALITY PROTEIN: integrin alpha-4 [K06483]
ITGA5 (125627538): integrin alpha-5 isoform X1 [K06484]
NCAM1 (125625341): neural cell adhesion molecule [K06491]
NCAM2 (125644394): neural cell adhesion molecule [K06491]
ITGB3 (125626836): integrin beta-3 [K06493]
125625640: SLAM family member 9-like [K06511]
125625802: SLAM family member 5-like isoform X1 [K06511]
CD96 (125645259): CD96 antigen [K06517]
NECTIN2 (125625569): nectin-2 isoform X1 [K06531]
SLAMF1 (125625803): signaling lymphocytic activation molecule family member 1 [K06536]
L1CAM (125628383): L1 cell adhesion molecule [K06550]
125627815: C-type lectin domain family 4 member L/M [K06563]
CD226 (125632265): CD226 antigen [K06567]
125625638: natural killer cell receptor 2B4 [K06582]
NECTIN3 (125645267): nectin-3 isoform X1 [K06592]
NECTIN4 (125625554): nectin-4 isoform X1 [K06593]
ABL1 (125623674): tyrosine-protein kinase ABL1 isoform X1 [K06619; EC 2.7.10.2]
NRP1 (125631288): neuropilin 1 [K06724]
JAM2 (125644345): junctional adhesion molecule 2 [K06735]
CDH2 (125632393): cadherin-2 isoform X1 [K06736]
ROBO1 (125644638): roundabout, axon guidance receptor 1 [K06753]
ROBO2 (125644551): roundabout homolog 2 isoform X1 [K06754]
ROBO3 (125625468): roundabout, axon guidance receptor 3 [K06755]
NRCAM (125630306): neuronal cell adhesion molecule [K06756]
NFASC (125625204): neurofascin [K06757]
CNTN1 (125630309): contactin 1 [K06759]
CNTN2 (125625205): contactin 2 [K06760]
DCC (125636657): deleted in colorectal carcinoma [K06765]
MPZ (125626192): myelin protein zero [K06770]
MAG (125625784): myelin associated glycoprotein [K06771]
PTPRD (125636903): receptor-type tyrosine-protein phosphatase delta isoform X1 [K06777; EC 3.1.3.48]
PTPRS (125627155): LOW QUALITY PROTEIN: receptor-type tyrosine-protein phosphatase S [K06778; EC 3.1.3.48]
CADM3 (125626184): cell adhesion molecule 3 [K06780]
CADM1 (125625370): cell adhesion molecule 1 [K06781]
CADM2 (125644656): cell adhesion molecule 2 [K06782]
CADM4 (125625734): cell adhesion molecule 4 [K06783]
ROBO4 (125625402): roundabout, axon guidance receptor 4 [K06784]
JAM3 (125625446): junctional adhesion molecule 3 [K06785]
IGSF5 (125643555): junctional adhesion molecule 4 [K06786]
ESAM (125625471): endothelial cell adhesion molecule [K06787]
CXADR (125644462): coxsackievirus and adenovirus receptor isoform X1 [K06788]
CLMP (125625507): adipocyte-specific adhesion molecule [K06789]
NRP2 (125644793): neuropilin 2 [K06819]
PLXNA2 (125624980): plexin A [K06820]
PLXNA3 (125628228): plexin A [K06820]
PLXNA4 (125630556): plexin A [K06820]
PLXNA1 (125639295): plexin A [K06820]
SLIT1 (125639669): slit 1 [K06838]
SLIT2 (125636119): slit 2 [K06839]
NTN1 (125621063): netrin 1 [K06843]
NTN5 (125627945): netrin 1 [K06843]
NTN3 (125644434): netrin 1 [K06843]
FOXO1 (125636017): forkhead box protein O1 [K07201]
PTPN11 (125623239): tyrosine-protein phosphatase non-receptor type 11 isoform X1 [K07293; EC 3.1.3.48]
125624525: tyrosine-protein phosphatase non-receptor type 11-like isoform X1 [K07293; EC 3.1.3.48]
LCP2 (125641545): lymphocyte cytosolic protein 2 [K07361]
125625068: tubulin alpha-8 chain isoform X1 [K07374]
125625787: tubulin alpha-8 chain [K07374]
125625934: tubulin alpha-8 chain-like [K07374]
125627446: tubulin alpha-1A chain-like [K07374]
125627449: tubulin alpha-1B chain [K07374]
125627451: tubulin alpha-1C chain [K07374]
125630576: tubulin alpha-3 chain [K07374]
125630580: tubulin alpha-3 chain-like isoform X1 [K07374]
125630581: tubulin alpha-3 chain-like isoform X1 [K07374]
125630595: tubulin alpha-3 chain-like [K07374]
125643037: tubulin alpha-3 chain [K07374]
125644576: tubulin alpha-1D chain-like isoform X1 [K07374]
TUBA4A (125644587): tubulin alpha-4A chain [K07374]
TUBB3 (125620886): tubulin beta-3 chain [K07375]
TUBB (125621669): tubulin beta chain [K07375]
TUBB1 (125622229): tubulin beta-1 chain [K07375]
TUBB4B (125623315): tubulin beta-4B chain [K07375]
TUBB4A (125627594): tubulin beta-4A chain [K07375]
125632093: tubulin beta-2 chain [K07375]
125632094: tubulin beta-1 chain-like isoform X1 [K07375]
TUBB6 (125632298): tubulin beta-6 chain isoform X1 [K07375]
NLGN2 (125628629): neuroligin [K07378]
NLGN4X (125640929): neuroligin [K07378]
NLGN1 (125642085): neuroligin [K07378]
NLGN3 (125642948): neuroligin [K07378]
CNTNAP1 (125626667): LOW QUALITY PROTEIN: contactin-associated protein 1 [K07379]
CNTNAP2 (125631029): contactin-associated protein-like 2 [K07380]
UNC5D (125626334): netrin receptor unc-5 [K07521]
UNC5C (125635495): netrin receptor unc-5 [K07521]
UNC5B (125640040): netrin receptor unc-5 [K07521]
UNC5A (125641261): netrin receptor unc-5 [K07521]
LRRC4C (125638065): netrin-G1 ligand [K07523]
SRGAP2 (125624973): SLIT-ROBO Rho GTPase activating protein [K07526]
SRGAP1 (125630248): SLIT-ROBO Rho GTPase activating protein [K07526]
SRGAP3 (125640130): SLIT-ROBO Rho GTPase activating protein [K07526]
RAP1B (125630229): ras-related protein Rap-1b [K07836]
125628262: ADP-ribosylation factor 6-like [K07941]
ARF6 (125638231): ADP-ribosylation factor 6 isoform X1 [K07941]
SH2D1B (125645379): SH2 domain-containing protein 1B [K07989]
SH2D1A (125643100): SH2 domain-containing protein 1A [K07990]
EZR (125634017): ezrin [K08007]
RAPGEF2 (125635628): Rap guanine nucleotide exchange factor 2 [K08018]
RAPGEF6 (125641943): Rap guanine nucleotide exchange factor 6 [K08020]
PTPRZ1 (125630366): receptor-type tyrosine-protein phosphatase zeta isoform X1 [K08114; EC 3.1.3.48]
TRIO (125632017): triple functional domain protein isoform X1 [K08810; EC 2.7.11.1]
ANK2 (125635278): ankyrin-2 [K09255]
ANK3 (125639362): ankyrin-3 [K09259]
MYH10 (125621872): myosin-10 isoform X1 [K10352]
125627924: myosin-10-like isoform X1 [K10352]
MYH9 (125628142): myosin-9 [K10352]
MYH11 (125643315): myosin-11 isoform X1 [K10352]
DYNLL1 (125622859): dynein light chain LC8-type [K10418]
DYNLL2 (125623953): dynein light chain LC8-type [K10418]
125628705: dynein light chain LC8-type [K10418]
MAP2 (125644509): microtubule-associated protein 2 [K10430]
125627674: myosin light polypeptide 6-like isoform X1 [K12751]
125627675: myosin light polypeptide 6 isoform X1 [K12751]
MYL9 (125622365): myosin regulatory light polypeptide 9 [K12755]
125632341: myosin regulatory light chain 2, smooth muscle minor isoform [K12757]
125632342: myosin regulatory light chain 12B-like [K12757]
CD2AP (125634642): CD2-associated protein [K13738]
DOK1 (125635209): docking protein 1 [K14752]
RIMS1 (125634775): regulating synaptic membrane exocytosis protein 1 [K15291]
ERC1 (125626049): ELKS/RAB6-interacting/CAST family member 1 [K16072]
TIGIT (125630189): T-cell immunoreceptor with Ig and ITIM domains [K16350]
LRFN5 (125638351): leucine-rich repeat and fibronectin type-III domain-containing protein 5 isoform X1 [K16358]
LRRC4B (125628320): netrin-G3 ligand [K16360]
CRTAM (125625451): cytotoxic and regulatory T-cell molecule [K16361]
GLDN (125643354): gliomedin [K16364]
IQGAP1 (125643419): ras GTPase-activating-like protein IQGAP1 isoform X1 [K16848]
ACTR2 (125633436): actin-related protein 2 isoform X1 [K17260]
125640190: actin-related protein 2-B-like [K17260]
MBP (125632240): myelin basic protein isoform X1 [K17269]
PRKCQ (125630542): protein kinase C theta type isoform X1 [K18052; EC 2.7.11.13]
NPHS2 (125641548): podocin [K18268]
ACTR3 (125644776): actin-related protein 3 isoform X1 [K18584]
PMP22 (125621109): peripheral myelin protein 22 [K19289]
PRKCB (125643497): protein kinase C beta type isoform X1 [K19662; EC 2.7.11.13]
PRKCG (125627876): protein kinase C gamma type [K19663; EC 2.7.11.13]
MTSS2 (125620745): metastasis suppressor protein 1 [K20128]
MTSS1 (125632815): metastasis suppressor protein 1 [K20128]
DOK2 (125626254): docking protein 2 [K20234]
GRIP1 (125630209): glutamate receptor-interacting protein [K20251]
GRIP2 (125639358): glutamate receptor-interacting protein [K20251]
CASKIN2 (125621069): CASK-interacting protein [K21952]
CASKIN1 (125643377): CASK-interacting protein [K21952]
WASL (125630668): neural Wiskott-Aldrich syndrome protein [K23612]
SPTBN2 (125639389): spectrin beta, non-erythrocytic 2 [K23932]
EPB41L1 (125622143): band 4.1-like protein 1 isoform X1 [K23961]
EPB41L3 (125632332): band 4.1-like protein 3 isoform X1 [K23961]
EPB41L2 (125634174): band 4.1-like protein 2 isoform X1 [K23961]
MPP3 (125626890): MAGUK p55 subfamily member 3 isoform X1 [K24049]
125632601: myelin P2 protein [K24977]
SLITRK1 (125637937): SLIT and NTRK-like protein 1 [K25832]
SLITRK2 (125642165): SLIT and NTRK-like protein 2 [K25833]
SLITRK3 (125642465): SLIT and NTRK-like protein 3 [K25834]
SLITRK5 (125638008): SLIT and NTRK-like protein 5 [K25836]
SLITRK6 (125637993): SLIT and NTRK-like protein 6 [K25837]
KIRREL3 (125625387): Kirrel/Neph family protein [K25874]
KIRREL1 (125625657): Kirrel/Neph family protein [K25874]
KIRREL2 (125625966): Kirrel/Neph family protein [K25874]
PPFIA4 (125625011): liprin-alpha [K26226]
PPFIA3 (125628204): liprin-alpha [K26226]
PPFIA2 (125630144): liprin-alpha [K26226]
PPFIA1 (125638068): liprin-alpha [K26226]
PALS2 (125631540): protein PALS2 isoform X1 [K28619]

This pathway is IgSF CAM signaling - Caretta caretta (Loggerhead turtle).
KEGG pathway ccay04517
